Pathway: Glucosinolate biosynthesis - Micromonas commoda
KEGG pathway mis00966
Organism: Micromonas commoda (Eukaryotes > Plants > Green algae > Mamiellophyceae)
Genes are placed on KEGG's reference pathway by orthology. The organism may not use every step.
Class: Metabolism > Biosynthesis of other secondary metabolites

Glucosinolates are biologically active secondary metabolites found in Brassicaceae (mustard family) and related families.These compounds are genetically variable within plant species and used as natural pesticides, such as against insect herbivores. All glucosinolates share a common structure consisting of a beta-thioglucose moiety, a sulfonated oxime moiety, and a variable aglycone side chain derived from an alpha-amino acid. Genes encoding glucosinolate biosynthetic enzymes have been identified in Arabidopsis thaliana by genetic polymorphisms and loss-of-function mutations. This map shows examples of side chain elongation in methionine-derived glucosinolates and the core pathway for biosynthesis of glucosinolates from amino acids.

[Reactions]
* L-Leucine <=> 4-Methyl-2-oxopentanoate. L-Leucine + 2-Oxoglutarate <=> 4-Methyl-2-oxopentanoate + L-Glutamate (R01090, EC 2.6.1.42). Catalysed by branched-chain amino acid aminotransferase: MICPUN_106230.
* L-Valine <=> 3-Methyl-2-oxobutanoic acid. L-Valine + 2-Oxoglutarate <=> 3-Methyl-2-oxobutanoic acid + L-Glutamate (R01214, EC 2.6.1.42). Catalysed by branched-chain amino acid aminotransferase: MICPUN_106230.
* L-Isoleucine <=> (S)-3-Methyl-2-oxopentanoic acid. L-Isoleucine + 2-Oxoglutarate <=> (S)-3-Methyl-2-oxopentanoic acid + L-Glutamate (R02199, EC 2.6.1.42). Catalysed by branched-chain amino acid aminotransferase: MICPUN_106230.
* 2-Oxo-5-methylthiopentanoic acid <=> Homomethionine. 2-Oxo-5-methylthiopentanoic acid + L-Amino acid <=> Homomethionine + 2-Oxo acid (R08622, EC 2.6.1.-). Catalysed by branched-chain amino acid aminotransferase: MICPUN_106230.
* 2-Oxo-6-methylthiohexanoic acid <=> Dihomomethionine. 2-Oxo-6-methylthiohexanoic acid + L-Amino acid <=> Dihomomethionine + 2-Oxo acid (R08626, EC 2.6.1.-). Catalysed by branched-chain amino acid aminotransferase: MICPUN_106230.

[Compounds on the reference map, across all species]
L-Methionine; L-Tryptophan; L-Phenylalanine; L-Tyrosine; L-Leucine; 3-Methyl-2-oxobutanoic acid; L-Valine; 4-Methyl-2-oxopentanoate; L-Isoleucine; (S)-3-Methyl-2-oxopentanoic acid; Benzyl-desulfoglucosinolate; 4-Methylthio-2-oxobutanoic acid; Glucotropaeolin; Indole-3-acetaldehyde oxime; (E)-2-Methylpropanal oxime; Phenylacetothiohydroximate; (E)-4-Hydroxyphenylacetaldoxime; Glucobrassicin; Glucoberteroin; Glucocochlearin; Glucoerucin; Glucoiberverin; Gluconasturtiin; Glucoputranjivin; Sinalbin; Indolylmethylthiohydroximate; Indolylmethyl-desulfoglucosinolate; S-(Indolylmethylthiohydroximoyl)-L-cysteine; 2-(2'-Methylthio)ethylmalic acid; 2-Oxo-5-methylthiopentanoic acid; 3-(2'-Methylthio)ethylmalic acid; Homomethionine; 2-(3'-Methylthio)propylmalic acid; 3-(3'-Methylthio)propylmalic acid; 2-Oxo-6-methylthiohexanoic acid; Dihomomethionine; 2-(4'-Methylthio)butylmalic acid; 3-(4'-Methylthio)butylmalic acid; 2-Oxo-7-methylthioheptanoic acid; Trihomomethionine; 2-(5'-Methylthio)pentylmalic acid; 3-(5'-Methylthio)pentylmalic acid; 2-Oxo-8-methylthiooctanoic acid; Tetrahomomethionine; 2-(6'-Methylthio)hexylmalic acid; 3-(6'-Methylthio)hexylmalic acid; 2-Oxo-9-methylthiononanoic acid; Pentahomomethionine; 2-(7'-Methylthio)heptylmalic acid; 3-(7'-Methylthio)heptylmalic acid; 2-Oxo-10-methylthiodecanoic acid; Hexahomomethionine; L-Homophenylalanine; 3-Phenylpropionaldoxim; S-(Phenylacetothiohydroximoyl)-L-cysteine; S-(Hydroxyphenylacetothiohydroximoyl)-L-cysteine; p-Hydroxyphenylacetothiohydroximate; p-Hydroxybenzyldesulphoglucosinolate; 4-Methylthiobutanaldoxime; S-(4-Methylthiobutylthiohydroximoyl)-L-cysteine; 4-Methylthiobutylthiohydroximate; 3-Methylthiopropyl-desulfoglucosinolate; 5-Methylthiopentanaldoxime; 6-Methylthiohexanaldoxime; 4-Methylthiobutyl-desulfoglucosinolate; 7-Methylthioheptanaldoxime; Glucolesquerellin; 8-Methylthiooctanaldoxime; 7-Methylthioheptyl glucosinolate; 9-Methylthiononanaldoxime; 8-Methylthiooctyl glucosinolate; 3-Methylbutyraldehyde oxime; 2-Methylpropyl glucosinolate; (E)-2-Methylbutanal oxime; (E)-Phenylacetaldoxime; 7-Methylthioheptyl-desulfoglucosinolate; 8-Methylthiooctyl-desulfoglucosinolate

[Related pathways]
* Cysteine and methionine metabolism; Valine, leucine and isoleucine biosynthesis; Phenylalanine, tyrosine and tryptophan biosynthesis
